A KEGG organism pathway
Organism: Lactobacillus apis (Prokaryotes > Bacteria > Bacilli > Lactobacillus)
Projected from a reference pathway through KEGG orthologs, so not all of it need apply to this organism.
Only part of this genome's gene assignments is listed here.

Genes
DKL56_03370: phospho-N-acetylmuramoyl-pentapeptide-transferase [K01000; EC 2.7.8.13]
DKL56_06285: alanine racemase [K01775; EC 5.1.1.1]
DKL56_00695: D-alanine--D-alanine ligase [K01921; EC 6.3.2.4]
DKL56_06300: UDP-N-acetylmuramoyl-tripeptide--D-alanyl-D-alanine ligase [K01929; EC 6.3.2.10]
murG (DKL56_03380): undecaprenyldiphospho-muramoylpentapeptide beta-N-acetylglucosaminyltransferase [K02563; EC 2.4.1.227]

Name of this pathway: Vancomycin resistance - Lactobacillus apis
KEGG pathway lapi01502
Class: Human Diseases > Drug resistance: antimicrobial
